Protein export - Vulcanisaeta souniana
KEGG pathway vso03060
Organism: Vulcanisaeta souniana (Prokaryotes > Archaea > Thermoproteota > Vulcanisaeta)
Projected from a reference pathway through KEGG orthologs, so not all of it need apply to this organism.
Only part of this genome's gene assignments is listed here.
Class: Genetic Information Processing > Folding, sorting and degradation

The protein export is the active transport of proteins from the cytoplasm to the exterior of the cell, or to the periplasmic compartment in Gram-negative bacteria. The sec dependent pathway is the general protein export system that transports newly synthesized proteins into or across the cell membrane. The translocation channel is formed from a conserved trimeric membrane protein complex, called the Sec61/SecY complex. The twin-arginine translocation (Tat) pathway is another protein transport system that transports folded proteins in bacteria, archaea, and chloroplasts. Many Tat systems comprise three functionally different membrane proteins, TatA, TatB, and TatC, but TatA and TatE seem to have overlapping functions, with TatA having by far the more important role.

Genes:
Vsou_22440: signal recognition particle protein [K03106; EC 3.6.5.4]
Vsou_08500: S26 family signal peptidase [K13280; EC 3.4.21.89]
